A KEGG organism pathway
Organism: Oenococcus sicerae (Prokaryotes > Bacteria > Bacilli > Oenococcus)
Derived from the reference map by orthology, which does not show that the pathway is active here.

Reactions:
  trans-3-Chloro-2-propene-1-ol => trans-3-Chloroallyl aldehyde. trans-3-Chloro-2-propene-1-ol + NAD+ <=> trans-3-Chloroallyl aldehyde + NADH + H+ (R05233, EC 1.1.1.1). Catalysed by acetaldehyde dehydrogenase / alcohol dehydrogenase: adhE (DLJ48_00535); alcohol dehydrogenase, propanol-preferring: DLJ48_00300, adhP (DLJ48_05270).
  cis-3-Chloro-2-propene-1-ol => cis-3-Chloroallyl aldehyde. cis-3-Chloro-2-propene-1-ol + NAD+ <=> cis-3-Chloroallyl aldehyde + NADH + H+ (R05234, EC 1.1.1.1). Catalysed by acetaldehyde dehydrogenase / alcohol dehydrogenase: adhE; alcohol dehydrogenase, propanol-preferring: DLJ48_00300, adhP.

Compounds on the reference map, across all species:
CO2; Acetyl-CoA; Glyoxylate; Formate; Formaldehyde; Acetaldehyde; Glycolate; Oxalate; 3-Oxopropanoate; CO; Ethylene glycol; Acetylene; Dichloromethane; Ethylene; Ethylene oxide; trans-1,3-Dichloropropene; cis-1,3-Dichloropropene; trans-3-Chloro-2-propene-1-ol; cis-3-Chloro-2-propene-1-ol; trans-3-Chloroallyl aldehyde; trans-3-Chloroacrylic acid; cis-3-Chloroacrylic acid; 1,2-Dichloroethane; 2-Chloroethanol; Chloroacetaldehyde; Chloroacetic acid; Tetrachloroethene; Trichloroethene; trans-1,2-Dichloroethene; cis-1,2-Dichloroethene; Vinyl chloride; Trichloroethanol; TCE epoxide; Dichloroacetate; Trichloroacetate; Chloral; cis-3-Chloroallyl aldehyde; 1,1,1-Trichloroethane; 1,1-Dichloroethane; Chloroethane; Chloroethylene oxide; 2-Hydroxyethyl-CoM; 2-Chloro-2-hydroxyethyl-CoM

This pathway is Chloroalkane and chloroalkene degradation - Oenococcus sicerae.
KEGG pathway osi00625
Class: Metabolism > Xenobiotics biodegradation and metabolism

Related pathways:
  Pyruvate metabolism; Glyoxylate and dicarboxylate metabolism; Methane metabolism
